AMP biosynthesis via de novo pathway in Taenia asiatica

Class: Purine metabolism. Proteins placed by automatic annotation (unreviewed entries).

Sub-pathway: AMP from IMP
Step 1 of 2: adenylosuccinate synthase (EC 6.3.4.4). Genes: TASK_LOCUS5314 (A0A0R3W5C6)
  IMP + L-aspartate + GTP = N(6)-(1,2-dicarboxyethyl)-AMP + GDP + phosphate + 2 H(+) [RHEA:15753]
Step 2 of 2: adenylosuccinate lyase (EC 4.3.2.2). Genes: TASK_LOCUS474 (A0A158R6L7)
  N(6)-(1,2-dicarboxyethyl)-AMP = fumarate + AMP [RHEA:16853]
  (2S)-2-[5-amino-1-(5-phospho-beta-D-ribosyl)imidazole-4-carboxamido]succinate = 5-amino-1-(5-phospho-beta-D-ribosyl)imidazole-4-carboxamide + fumarate [RHEA:23920]
